Ribosome 50S subunit in Pseudoclostridium thermosuccinogenes DSM 5807

Genome GCF_002896855.1 (Clostridia); 33 of 33 orthologous groups present.

- RplA, Ribosomal protein L1 (COG0081): CDO33_RS15655 (WP_103081004.1, 231 aa)
- RplB, Ribosomal protein L2 (COG0090): CDO33_RS17885 (WP_103082531.1, 277 aa)
- RplC, Ribosomal protein L3 (COG0087): CDO33_RS17900 (WP_103082528.1, 212 aa)
- RplD, Ribosomal protein L4 (COG0088): CDO33_RS17895 (WP_103082529.1, 208 aa)
- RplE, Ribosomal protein L5 (COG0094): CDO33_RS17840 (WP_103082566.1, 180 aa)
- RplF, Ribosomal protein L6P/L9E (COG0097): CDO33_RS17825 (WP_103082542.1, 183 aa)
- RplI, Ribosomal protein L9 (COG0359): CDO33_RS00585 (WP_103080392.1, 148 aa)
- RplJ, Ribosomal protein L10 (COG0244): CDO33_RS15650 (WP_103081003.1, 175 aa)
- RplK, Ribosomal protein L11 (COG0080): CDO33_RS15660 (WP_103081005.1, 141 aa)
- RplL, Ribosomal protein L7/L12 (COG0222): CDO33_RS15645 (WP_103081002.1, 128 aa)
- RplM, Ribosomal protein L13 (COG0102): CDO33_RS17715 (WP_103082564.1, 144 aa)
- RplN, Ribosomal protein L14 (COG0093): CDO33_RS17850 (WP_103082538.1, 122 aa)
- RplO, Ribosomal protein L15 (COG0200): CDO33_RS17805 (WP_103082546.1, 147 aa)
- RplP, Ribosomal protein L16/L10AE (COG0197): CDO33_RS17865 (WP_103082535.1, 145 aa)
- RplQ, Ribosomal protein L17 (COG0203): CDO33_RS17750 (WP_103082557.1, 174 aa)
- RplR, Ribosomal protein L18 (COG0256): CDO33_RS17820 (WP_103082543.1, 122 aa)
- RplS, Ribosomal protein L19 (COG0335): CDO33_RS08560 (WP_103081179.1, 114 aa)
- RplT, Ribosomal protein L20 (COG0292): CDO33_RS04440 (WP_103079913.1, 117 aa)
- RplU, Ribosomal protein L21 (COG0261): CDO33_RS14955 (WP_103081322.1, 103 aa)
- RplV, Ribosomal protein L22 (COG0091): CDO33_RS17875 (WP_103082533.1, 158 aa)
- RplW, Ribosomal protein L23 (COG0089): CDO33_RS17890 (WP_103082530.1, 116 aa)
- RplX, Ribosomal protein L24 (COG0198): CDO33_RS17845 (WP_103082539.1, 115 aa)
- RplY, Ribosomal protein L25 (general stress protein Ctc) (COG1825): CDO33_RS11870 (WP_103081788.1, 188 aa), CDO33_RS11880 (WP_103081790.1, 187 aa)
- RpmA, Ribosomal protein L27 (COG0211): CDO33_RS14945 (WP_103081320.1, 92 aa)
- RpmB, Ribosomal protein L28 (COG0227): CDO33_RS06690 (WP_103080555.1, 62 aa)
- RpmC, Ribosomal protein L29 (COG0255): CDO33_RS17860 (WP_103082536.1, 67 aa)
- RpmD, Ribosomal protein L30/L7E (COG1841): CDO33_RS17810 (WP_103082545.1, 59 aa)
- RpmE, Ribosomal protein L31 (COG0254): CDO33_RS18925 (WP_103082343.1, 69 aa)
- RpmF, Ribosomal protein L32 (COG0333): CDO33_RS05680 (WP_103080172.1, 57 aa)
- RpmG, Ribosomal protein L33 (COG0267): CDO33_RS15675 (WP_103081008.1, 49 aa)
- RpmH, Ribosomal protein L34 (COG0230): CDO33_RS19875 (WP_103082989.1, 44 aa)
- RpmI, Ribosomal protein L35 (COG0291): CDO33_RS04435 (WP_103079914.1, 65 aa)
- RpmJ, Ribosomal protein L36 (COG0257): CDO33_RS17775 (WP_103082552.1, 37 aa)
